MapMan bin: Lipid metabolism > fatty acid biosynthesis
Species: Saccharum spontaneum
Database: MapMan bin assignment (PLAZA 5.0)
Identifier: 5.1
Parent bin: Lipid metabolism
Child terms with annotated genes: Lipid metabolism > fatty acid biosynthesis > citrate shuttle (37); Lipid metabolism > fatty acid biosynthesis > acetyl-CoA generation (48); Lipid metabolism > fatty acid biosynthesis > acetyl-CoA carboxylation (5); Lipid metabolism > fatty acid biosynthesis > plastidial fatty acid synthase (ptFAS) system (61); Lipid metabolism > fatty acid biosynthesis > mitochondrial fatty acid synthase (mtFAS) system (38); Lipid metabolism > fatty acid biosynthesis > endoplasmic reticulum-localized fatty acid elongase (FAE) system (129); Lipid metabolism > fatty acid biosynthesis > fatty acid desaturation (74)

Lipid metabolism > fatty acid biosynthesis > citrate shuttle (37):
Sspon.01G0019480-1A, Sspon.01G0019480-2B, Sspon.01G0019480-4D, Sspon.01G0030580-2D, Sspon.01G0030590-1A, Sspon.01G0030590-2B, Sspon.01G0043930-1B, Sspon.02G0005590-3C, Sspon.02G0005590-4D, Sspon.02G0028800-1A, Sspon.02G0028800-1P, Sspon.02G0028800-2B, Sspon.02G0028800-2P, Sspon.02G0028800-3C, Sspon.03G0006680-1A, Sspon.03G0006680-1P, Sspon.03G0006680-2D, Sspon.03G0006750-2B, Sspon.03G0007410-1A, Sspon.03G0034420-1B, Sspon.03G0034420-2C, Sspon.05G0005800-1A, Sspon.05G0005800-2D, Sspon.06G0018800-1A, Sspon.06G0018800-1T,
Sspon.06G0018800-2B, Sspon.06G0018800-3C, Sspon.06G0018800-4D, Sspon.07G0011030-1A, Sspon.07G0011030-2B, Sspon.07G0011030-2P, Sspon.07G0011030-3C, Sspon.07G0011030-4D, Sspon.07G0011420-1A, Sspon.07G0011420-2B, Sspon.07G0011420-3C, Sspon.07G0011420-4D

Lipid metabolism > fatty acid biosynthesis > acetyl-CoA generation (48):
- Sspon.01G0015040-1A
- Sspon.01G0015040-2C
- Sspon.01G0024250-1A
- Sspon.01G0048960-1B
- Sspon.01G0048960-2C
- Sspon.01G0048960-2P
- Sspon.01G0048960-3D
- Sspon.02G0015190-1A
- Sspon.02G0015190-2B
- Sspon.02G0015190-3D
- Sspon.02G0031490-1A
- Sspon.02G0031490-2B
- Sspon.02G0031490-3C
- Sspon.02G0046210-1C
- Sspon.03G0009790-2B
- Sspon.03G0014790-1A
- Sspon.03G0014790-1P
- Sspon.03G0014790-2B
- Sspon.03G0014790-3C
- Sspon.03G0045560-1D
- Sspon.04G0011260-1A
- Sspon.04G0011260-1P
- Sspon.04G0011260-2B
- Sspon.04G0011260-3C
- Sspon.04G0011260-4D
- Sspon.04G0025750-1B
- Sspon.04G0025750-2C
- Sspon.05G0014950-1A
- Sspon.05G0014950-2B
- Sspon.05G0014950-3C
- Sspon.05G0014950-4D
- Sspon.06G0006040-1A
- Sspon.06G0006040-1P
- Sspon.06G0006040-2B
- Sspon.06G0006040-2P
- Sspon.06G0006040-3C
- Sspon.06G0006040-4D
- Sspon.06G0021650-1B
- Sspon.06G0033660-1D
- Sspon.07G0012490-1A
- Sspon.07G0012490-2C
- Sspon.07G0012490-3D
- Sspon.07G0019690-3D
- Sspon.07G0019700-1A
- Sspon.07G0019700-2B
- Sspon.07G0019700-3C
- Sspon.07G0031800-1C
- Sspon.07G0031800-2D

Lipid metabolism > fatty acid biosynthesis > acetyl-CoA carboxylation (5):
Sspon.01G0042470-1B Sspon.01G0042470-2C Sspon.05G0013780-1A Sspon.05G0013780-3C Sspon.05G0013780-4D

Lipid metabolism > fatty acid biosynthesis > plastidial fatty acid synthase (ptFAS) system (61):
- Sspon.01G0011870-1A
- Sspon.01G0011870-3D
- Sspon.01G0032620-2B
- Sspon.01G0032660-1P
- Sspon.01G0032660-3D
- Sspon.01G0033500-1A
- Sspon.01G0033500-1P
- Sspon.01G0033500-2D
- Sspon.02G0009020-1A
- Sspon.02G0009020-2B
- Sspon.02G0009020-3C
- Sspon.02G0009020-4D
- Sspon.02G0010860-1A
- Sspon.02G0010860-2B
- Sspon.02G0010860-3C
- Sspon.02G0010860-4D
- Sspon.02G0017630-1A
- Sspon.02G0020440-1A
- Sspon.02G0020440-2B
- Sspon.02G0020440-3D
- Sspon.02G0028040-1A
- Sspon.02G0028040-2B
- Sspon.02G0028040-3D
- Sspon.02G0033220-1B
- Sspon.02G0033980-1B
- Sspon.02G0033980-1P
- Sspon.02G0033980-2C
- Sspon.04G0011920-1A
- Sspon.04G0011920-2B
- Sspon.04G0027740-1B
- Sspon.05G0013240-1A
- Sspon.05G0013240-2B
- Sspon.05G0013240-3C
- Sspon.05G0036970-1D
- Sspon.05G0036970-1P
- Sspon.06G0003960-1A
- Sspon.06G0003960-2B
- Sspon.06G0003960-3C
- Sspon.06G0003960-4D
- Sspon.06G0008900-1A
- Sspon.06G0008900-1P
- Sspon.06G0008900-2B
- Sspon.06G0008940-3C
- Sspon.06G0014590-1A
- Sspon.06G0014590-2B
- Sspon.06G0025190-2C
- Sspon.07G0023450-1B
- Sspon.07G0023450-2C
- Sspon.07G0027200-1B
- Sspon.07G0027200-2C
- Sspon.07G0033860-1C
- Sspon.07G0033860-2D
- Sspon.08G0006620-1A
- Sspon.08G0006620-1P
- Sspon.08G0006620-2B
- Sspon.08G0006620-3C
- Sspon.08G0006620-4D
- Sspon.08G0015470-1A
- Sspon.08G0022510-1B
- Sspon.08G0022510-1T
- Sspon.08G0022510-2C

Lipid metabolism > fatty acid biosynthesis > mitochondrial fatty acid synthase (mtFAS) system (38):
- Sspon.01G0009870-1A
- Sspon.01G0009870-2C
- Sspon.01G0009870-3D
- Sspon.01G0014700-1A
- Sspon.01G0014700-2B
- Sspon.01G0014700-3C
- Sspon.01G0014700-4D
- Sspon.01G0022870-1A
- Sspon.01G0022870-2B
- Sspon.01G0034140-1B
- Sspon.01G0034140-2C
- Sspon.01G0034140-3D
- Sspon.02G0018080-1A
- Sspon.02G0018080-2B
- Sspon.02G0018080-3C
- Sspon.02G0018080-4D
- Sspon.02G0040550-1B
- Sspon.02G0040920-1B
- Sspon.03G0005920-1A
- Sspon.03G0005920-2D
- Sspon.03G0031010-1B
- Sspon.03G0031010-2D
- Sspon.03G0031020-1B
- Sspon.03G0033370-1B
- Sspon.03G0033370-2C
- Sspon.03G0042260-1C
- Sspon.04G0015760-1A
- Sspon.06G0009110-1A
- Sspon.06G0009110-1P
- Sspon.06G0009110-1T
- Sspon.06G0009110-2B
- Sspon.06G0009110-3D
- Sspon.06G0009110-3P
- Sspon.07G0003590-1A
- Sspon.07G0009120-1A
- Sspon.07G0009120-2B
- Sspon.07G0009120-3C
- Sspon.07G0009120-4D

Lipid metabolism > fatty acid biosynthesis > endoplasmic reticulum-localized fatty acid elongase (FAE) system (129):
Sspon.01G0003630-1A, Sspon.01G0003630-1P, Sspon.01G0003630-2B, Sspon.01G0003630-2P, Sspon.01G0003630-3C, Sspon.01G0003630-4D, Sspon.01G0004500-1A, Sspon.01G0004500-2B, Sspon.01G0004500-3C, Sspon.01G0004500-4D, Sspon.01G0006540-1A, Sspon.01G0006540-2B, Sspon.01G0006540-3D, Sspon.01G0007680-1A, Sspon.01G0007680-2B, Sspon.01G0007680-3D, Sspon.01G0009960-1A, Sspon.01G0009960-1P, Sspon.01G0009960-2C, Sspon.01G0009960-3D, Sspon.01G0011000-1A, Sspon.01G0011000-1T, Sspon.01G0011000-2B, Sspon.01G0011000-3C, Sspon.01G0011000-4D,
Sspon.01G0016380-1A, Sspon.01G0016380-2C, Sspon.01G0017990-1A, Sspon.01G0019300-1A, Sspon.01G0019300-2B, Sspon.01G0019300-3C, Sspon.01G0019300-4D, Sspon.01G0026010-1A, Sspon.01G0026010-1P, Sspon.01G0026010-2B, Sspon.01G0039830-1B, Sspon.01G0058760-1D, Sspon.02G0009870-1A, Sspon.02G0009870-1P, Sspon.02G0009870-1T, Sspon.02G0009870-2B, Sspon.02G0009870-3C, Sspon.02G0009870-4D, Sspon.02G0016250-1A, Sspon.02G0016250-2C, Sspon.02G0024630-1A, Sspon.02G0032390-1A, Sspon.02G0032390-2B, Sspon.03G0020460-1A, Sspon.03G0020460-2C,
Sspon.03G0020460-3D, Sspon.03G0020480-1A, Sspon.03G0020480-1P, Sspon.03G0020480-2B, Sspon.03G0020480-3C, Sspon.03G0033610-1B, Sspon.03G0033610-1T, Sspon.03G0033610-2C, Sspon.03G0033620-1B, Sspon.03G0033620-2C, Sspon.03G0046990-1D, Sspon.04G0008970-1A, Sspon.04G0008970-1P, Sspon.04G0008970-2C, Sspon.04G0008970-2P, Sspon.04G0008970-3D, Sspon.04G0008970-3P, Sspon.04G0022650-1B, Sspon.04G0022650-2C, Sspon.04G0030880-1C, Sspon.04G0030880-1P, Sspon.04G0030880-2D, Sspon.05G0008390-1A, Sspon.05G0008390-1P, Sspon.05G0008390-2B,
Sspon.05G0008390-3D, Sspon.05G0033910-1C, Sspon.05G0033910-2D, Sspon.06G0009190-1A, Sspon.06G0009190-1P, Sspon.06G0009190-2C, Sspon.06G0009190-2P, Sspon.06G0009190-3D, Sspon.06G0016190-1A, Sspon.06G0016190-1P, Sspon.06G0016190-2B, Sspon.06G0016190-3C, Sspon.06G0016190-4D, Sspon.06G0016200-1A, Sspon.07G0001620-1A, Sspon.07G0001620-1P, Sspon.07G0001620-2B, Sspon.07G0001620-2P, Sspon.07G0001620-3D, Sspon.07G0021410-1B, Sspon.07G0021410-2C, Sspon.07G0036880-1D, Sspon.08G0006500-1A, Sspon.08G0006500-1P, Sspon.08G0006500-2B,
Sspon.08G0006500-2P, Sspon.08G0006500-3C, Sspon.08G0006500-3P, Sspon.08G0006500-4D, Sspon.08G0009540-1A, Sspon.08G0009540-1T, Sspon.08G0009540-2C, Sspon.08G0009540-3D, Sspon.08G0009550-1A, Sspon.08G0009550-2C, Sspon.08G0009550-3D, Sspon.08G0009560-1A, Sspon.08G0021390-2D, Sspon.08G0021390-2T, Sspon.08G0021510-1B, Sspon.08G0021510-2D, Sspon.08G0021520-1B, Sspon.08G0021520-2D, Sspon.08G0021570-1B, Sspon.08G0021570-1P, Sspon.08G0021570-2C, Sspon.08G0021570-3D, Sspon.08G0027210-1C, Sspon.08G0027210-1P, Sspon.08G0027210-2D,
Sspon.08G0027210-2P, Sspon.08G0029170-1D, Sspon.08G0029250-1D, Sspon.08G0029420-1D

Lipid metabolism > fatty acid biosynthesis > fatty acid desaturation (74):
Sspon.01G0020360-1A Sspon.01G0020360-2B Sspon.01G0020360-3D Sspon.01G0028440-1A Sspon.01G0028440-1P Sspon.01G0028440-2B Sspon.01G0028440-3D Sspon.01G0039210-1B Sspon.01G0039210-2C Sspon.01G0039210-3D Sspon.01G0044460-1B Sspon.01G0044460-1P Sspon.01G0044460-2C Sspon.01G0044460-3D Sspon.01G0059430-1D Sspon.02G0000350-1A Sspon.02G0000350-1P Sspon.02G0000350-2D Sspon.02G0010710-1A Sspon.02G0010710-2B Sspon.02G0010710-4D Sspon.02G0021990-1A Sspon.02G0021990-1T Sspon.02G0021990-2C Sspon.03G0001990-1A
Sspon.03G0001990-2D Sspon.03G0028120-1B Sspon.03G0028120-1P Sspon.03G0028120-2D Sspon.03G0030050-1B Sspon.03G0030050-2C Sspon.03G0038400-1C Sspon.03G0038400-1P Sspon.03G0040140-1P Sspon.04G0004910-1A Sspon.04G0004910-1T Sspon.04G0004910-2B Sspon.04G0004910-3C Sspon.04G0004910-4D Sspon.04G0007220-1A Sspon.04G0007220-2B Sspon.04G0007220-3C Sspon.04G0007220-4D Sspon.04G0011890-3D Sspon.04G0025850-1B Sspon.04G0033350-1C Sspon.05G0013050-1A Sspon.05G0013050-1P Sspon.05G0013050-2C Sspon.05G0013050-2P
Sspon.05G0013050-3D Sspon.06G0005660-1A Sspon.06G0005660-2B Sspon.06G0005660-3C Sspon.06G0005660-4D Sspon.06G0007820-1A Sspon.06G0007820-2D Sspon.06G0011410-1A Sspon.06G0011410-1P Sspon.06G0011410-2D Sspon.06G0023100-1B Sspon.06G0023100-2D Sspon.06G0030430-1C Sspon.07G0016660-1A Sspon.07G0016660-1P Sspon.07G0016660-1T Sspon.07G0016660-2C Sspon.07G0016660-3D Sspon.07G0020600-1A Sspon.07G0020600-2B Sspon.07G0020600-3C Sspon.07G0020600-4D Sspon.07G0027630-1B Sspon.07G0027630-2D
